poly-hydroxy fatty acids biosynthesis

Organism: Brassica oleracea var. oleracea
Source: Boleracea_oleraceaCyc enzyme list, placed on PMN pathways by enzyme name (computationally predicted pathway/genome database)

Reaction steps:
1. α-linolenate + NADPH + dioxygen + H+ => (9Z,12Z)-15,16-epoxyoctadeca-9,12-dienoate + NADP+ + H2O (EC 1.14.13; RXN-12139)
   enzyme: linolenate epoxidase, encoded by Bo8g108830, Bo9g015140, Bo09649s010, Bo3g057080, Bo9g178930, Bo8g061210, Bo9g071540, Bo8g061200, Bo3g002910, Bo1g101970
2. (9Z,12Z)-15,16-epoxyoctadeca-9,12-dienoate + H2O => (9Z,12Z)-15,16-dihydroxyoctadeca-9,12-dienoate (EC 3.3.2.10; RXN-12140)
   no enzyme is linked to this step in the database
3. α-linolenate + dioxygen + NADPH + H+ => (12Z,15Z)-9,10-epoxyoctadeca-12,15-dienoate + NADP+ + H2O (EC 1.14.13; RXN-12137)
   enzyme: linolenate epoxidase, encoded by Bo8g108830, Bo9g015140, Bo09649s010, Bo3g057080, Bo9g178930, Bo8g061210, Bo9g071540, Bo8g061200, Bo3g002910, Bo1g101970
4. (12Z,15Z)-9,10-epoxyoctadeca-12,15-dienoate + H2O => (12Z,15Z)-9,10-dihydroxyoctadeca-12,15-dienoate (EC 3.3.2.10; RXN-12141)
   no enzyme is linked to this step in the database
5. α-linolenate + dioxygen + NADPH + H+ => (9Z,15Z)-12,13-epoxy-octadeca-9,15-dienoate + NADP+ + H2O (EC 1.14.13; RXN-12138)
   enzyme: linolenate epoxidase, encoded by Bo8g108830, Bo9g015140, Bo09649s010, Bo3g057080, Bo9g178930, Bo8g061210, Bo9g071540, Bo8g061200, Bo3g002910, Bo1g101970
6. (9Z,15Z)-12,13-epoxy-octadeca-9,15-dienoate + H2O => (9Z,15Z)-12,13-dihydroxyoctadeca-9,15-dienoate (EC 3.3.2.10; RXN-12142)
   no enzyme is linked to this step in the database
7. a [glycerolipid]-linoleate + 2 ferrocytochrome b5 + dioxygen + 2 H+ => a [glycerolipid]-vernolate + 2 ferricytochrome b5 + H2O (EC 1.14.18; RXN-9703)
   enzyme: linoleate 12-epoxygenase, encoded by Bo8g108830, Bo9g015140, Bo09649s010, Bo3g057080, Bo9g178930, Bo8g061210, Bo9g071540, Bo8g061200, Bo3g002910, Bo1g101970
8. vernolate + NADPH + dioxygen + H+ => 9,10-12,13-diepoxyoctadecanoate + NADP+ + H2O (EC 1.14.13; RXN-12136)
   enzyme: vernolate expoxidase, encoded by Bo8g108830, Bo9g015140, Bo09649s010, Bo3g057080, Bo9g178930, Bo8g061210, Bo9g071540, Bo8g061200, Bo3g002910, Bo1g101970
9. vernolate + H2O => (9Z)-12,13-dihydroxyoctadeca-9-enoate (EC 3.3.2.10; RXN-12134)
   no enzyme is linked to this step in the database
10. (9Z)-12,13-dihydroxyoctadeca-9-enoate + dioxygen + NADPH + H+ => (9Z)-12,13,17-trihydroxyoctadeca-9-enoate + NADP+ + H2O (EC 1.14.13; RXN-12135)
   no enzyme is linked to this step in the database
11. oleate + NADPH + dioxygen + H+ => 9,10-epoxystearate + NADP+ + H2O (EC 1.14.13; RXN-12143)
   enzyme: oleate epoxidase, encoded by Bo8g108830, Bo9g015140, Bo09649s010, Bo3g057080, Bo9g178930, Bo8g061210, Bo9g071540, Bo8g061200, Bo3g002910, Bo1g101970

Genes (10): Bo8g108830, Bo9g015140, Bo09649s010, Bo3g057080, Bo9g178930, Bo8g061210, Bo9g071540, Bo8g061200, Bo3g002910, Bo1g101970

Identifier: PWY-6710
Synonyms: free fatty acid epoxidation via a P450
Pathway class: Hydroxylated Fatty Acid Biosynthesis
Linked pathways: 9,10-epoxystearate -> cutin biosynthesis
Evidence in the reference record: experimental
References: PMID 19120447

Summary (from the reference record of this pathway):
An Arabidopsis cytochrome P450, CYP77A4, was shown to catalyze expoxidation of free fatty acids, the first one of its kind characterized in plants [PMID 19120447]. The epoxides can be further metabolized by epoxide hydrolases and fatty acid hydroxylases to diols and poly-hydroxy fatty acids. Some of the derived metabolites are cutin monomers, i.e. 18-hydroxy-9,10-epoxystearate (see cutin biosynthesis), some others have antifungal properties possibly involved in plant defense, i.e. 12,13,17-trihydroxyoctadeca-9-enoate.
